Fluorobenzoate degradation - Mycobacterium burgundiense
KEGG pathway mbug00364
Organism: Mycobacterium burgundiense (Prokaryotes > Bacteria > Actinomycetota > Mycolicibacterium)
The steps and any description are KEGG's general ones. This genome's genes are matched to them by orthology.
Only part of this genome's gene assignments is listed here.
Class: Metabolism > Xenobiotics biodegradation and metabolism

Reactions
- 2-Fluorobenzoate => 2-Fluorocyclohexadiene-cis,cis-1,2-diol-1-carboxylate. 2-Fluorobenzoate + NADH + H+ + Oxygen <=> 2-Fluorocyclohexadiene-cis,cis-1,2-diol-1-carboxylate + NAD+ (R08100, EC 1.14.12.10). Catalysed by benzoate/toluate 1,2-dioxygenase subunit alpha: benA (MU0053_003520); benzoate/toluate 1,2-dioxygenase subunit beta: benB (MU0053_003521).
- 2-Fluorobenzoate => 6-Fluorocyclohexadiene-cis,cis-1,2-diol-1-carboxylate. 2-Fluorobenzoate + NADH + H+ + Oxygen <=> 6-Fluorocyclohexadiene-cis,cis-1,2-diol-1-carboxylate + NAD+ (R08101, EC 1.14.12.10). Catalysed by benzoate/toluate 1,2-dioxygenase subunit alpha: benA; benzoate/toluate 1,2-dioxygenase subunit beta: benB.
- 3-Fluorocatechol => 2-Fluoro-cis,cis-muconate. 3-Fluorocatechol + Oxygen <=> 2-Fluoro-cis,cis-muconate (R08114, EC 1.13.11.1). Catalysed by catechol 1,2-dioxygenase: catA (MU0053_003517).
- 4-Fluorocatechol => 3-Fluoro-cis,cis-muconate. 4-Fluorocatechol + Oxygen <=> 3-Fluoro-cis,cis-muconate (R08115, EC 1.13.11.1). Catalysed by catechol 1,2-dioxygenase: catA.
- 3-Fluorobenzoate => 3-Fluorocyclohexadiene-cis,cis-1,2-diol-1-carboxylate. 3-Fluorobenzoate + NADH + Oxygen + H+ <=> 3-Fluorocyclohexadiene-cis,cis-1,2-diol-1-carboxylate + NAD+ (R08108, EC 1.14.12.10). Catalysed by benzoate/toluate 1,2-dioxygenase subunit alpha: benA; benzoate/toluate 1,2-dioxygenase subunit beta: benB.
- 3-Fluorobenzoate => 5-Fluorocyclohexadiene-cis,cis-1,2-diol-1-carboxylate. 3-Fluorobenzoate + NADH + H+ + Oxygen <=> 5-Fluorocyclohexadiene-cis,cis-1,2-diol-1-carboxylate + NAD+ (R08109, EC 1.14.12.10). Catalysed by benzoate/toluate 1,2-dioxygenase subunit alpha: benA; benzoate/toluate 1,2-dioxygenase subunit beta: benB.
- 4-Fluorobenzoate => 4-Fluorocyclohexadiene-cis,cis-1,2-diol-1-carboxylate. 4-Fluorobenzoate + NADH + H+ + Oxygen <=> 4-Fluorocyclohexadiene-cis,cis-1,2-diol-1-carboxylate + NAD+ (R08110, EC 1.14.12.10). Catalysed by benzoate/toluate 1,2-dioxygenase subunit alpha: benA; benzoate/toluate 1,2-dioxygenase subunit beta: benB.
